Pathway: RNA polymerase - Helicobacter suis
KEGG pathway hsh03020
Organism: Helicobacter suis (Prokaryotes > Bacteria > Campylobacterota > Helicobacter)
Genes are placed on KEGG's reference pathway by orthology. The organism may not use every step.
Class: Genetic Information Processing > Transcription

[Genes]
  rpoA (NHP194022_00520): DNA-directed RNA polymerase subunit alpha RpoA [K03040; EC 2.7.7.6]
  rpoZ (NHP194022_05600): DNA-directed RNA polymerase subunit omega RpoZ [K03060; EC 2.7.7.6]
  rpoB (NHP194022_14790): DNA-directed RNA polymerase subunit beta/beta' RpoB [K13797; EC 2.7.7.6]
